16bestgem Ectocarpus fasciculatus MALE: octanoyl-[acyl-carrier protein] biosynthesis (mitochondria, yeast)
Organism: Ectocarpus fasciculatus
12 reactions and 31 genes.

- an acetyl-[acp] + a malonyl-[acp] + H+ → a soluble [acyl-carrier protein] + an acetoacetyl-[acp] + CO2 in the cytosol. Acyl-[acyl-carrier-protein]:malonyl-[acyl-carrier-protein], encoded by (E_fasciculatus_M_contig266_8875_1) or (E_fasciculatus_M_contig3_10102_1) or (E_fasciculatus_M_contig36_11479_1) or (E_fasciculatus_M_contig64_15902_1) or (E_fasciculatus_M_contig3_10101_1) or (E_fasciculatus_M_contig194_6078_1) or (E_fasciculatus_M_contig3_10102_1 and E_fasciculatus_M_contig266_8875_1) or (E_fasciculatus_M_contig3_10110_1) or (E_fasciculatus_M_contig408_12613_1 and E_fasciculatus_M_contig408_12612_1 and E_fasciculatus_M_contig221_7466_1 and E_fasciculatus_M_contig40_12471_1 and E_fasciculatus_M_contig181_5493_1 and E_fasciculatus_M_contig308_10365_1 and E_fasciculatus_M_contig221_7459_1) or (E_fasciculatus_M_contig3_10102_1 and E_fasciculatus_M_contig36_11479_1 and E_fasciculatus_M_contig266_8875_1).
- an acetoacetyl-[acp] + NADPH + H+ → a (3R)-3-hydroxybutanoyl-[acp] + NADP+ in the cytosol. acetoacetyl-[acyl-carrier protein] reductase, encoded by (E_fasciculatus_M_contig4_12163_1) or (E_fasciculatus_M_contig6_15456_1) or (E_fasciculatus_M_contig50_14208_1) or (E_fasciculatus_M_contig125_2366_1) or (E_fasciculatus_M_contig33_10932_1) or (E_fasciculatus_M_contig2_6375_1) or (E_fasciculatus_M_contig4_12163_1 and E_fasciculatus_M_contig125_2366_1) or (E_fasciculatus_M_contig235_7889_1 and E_fasciculatus_M_contig72_16950_1 and E_fasciculatus_M_contig180_5480_1 and E_fasciculatus_M_contig145_3630_1 and E_fasciculatus_M_contig72_16949_1 and E_fasciculatus_M_contig148_3745_1 and E_fasciculatus_M_contig145_3635_1) or (E_fasciculatus_M_contig13_2702_1).
- a (3R)-3-hydroxybutanoyl-[acp] → H2O + a (2E)-but-2-enoyl-[acp] in the cytosol. (3R)-3-hydroxybutanoyl-[acyl-carrier-protein] hydratase, encoded by E_fasciculatus_M_contig39_11955_1.
- a (2E)-but-2-enoyl-[acp] + NADPH + H+ → a butanoyl-[acp] + NADP+ in the cytosol. crotonyl-[acyl-carrier protein] reductase (NADP), encoded by (E_fasciculatus_M_contig36_11443_1) or (E_fasciculatus_M_contig234_7862_1).
- a butanoyl-[acp] + a malonyl-[acp] + H+ → a 3-oxohexanoyl-[acp] + CO2 + a soluble [acyl-carrier protein] in the cytosol. 3-oxo-hexanoyl-[acyl-carrier protein] synthase, encoded by (E_fasciculatus_M_contig266_8875_1) or (E_fasciculatus_M_contig36_11479_1) or (E_fasciculatus_M_contig3_10102_1) or (E_fasciculatus_M_contig408_12613_1 and E_fasciculatus_M_contig408_12612_1 and E_fasciculatus_M_contig221_7466_1 and E_fasciculatus_M_contig40_12471_1 and E_fasciculatus_M_contig181_5493_1 and E_fasciculatus_M_contig308_10365_1 and E_fasciculatus_M_contig221_7459_1) or (E_fasciculatus_M_contig3_10102_1 and E_fasciculatus_M_contig36_11479_1 and E_fasciculatus_M_contig266_8875_1) or (E_fasciculatus_M_contig3_10102_1 and E_fasciculatus_M_contig266_8875_1) or (E_fasciculatus_M_contig64_15902_1) or (E_fasciculatus_M_contig3_10101_1) or (E_fasciculatus_M_contig194_6078_1) or (E_fasciculatus_M_contig3_10110_1).
- a 3-oxohexanoyl-[acp] + NADPH + H+ → a (3R)-3-hydroxyhexanoyl-[acp] + NADP+ in the cytosol. 3-hydroxyhexanoyl-[acyl-carrier protein] reductase, encoded by (E_fasciculatus_M_contig4_12163_1) or (E_fasciculatus_M_contig6_15456_1) or (E_fasciculatus_M_contig50_14208_1) or (E_fasciculatus_M_contig125_2366_1) or (E_fasciculatus_M_contig33_10932_1) or (E_fasciculatus_M_contig13_2702_1) or (E_fasciculatus_M_contig2_6375_1) or (E_fasciculatus_M_contig4_12163_1 and E_fasciculatus_M_contig125_2366_1) or (E_fasciculatus_M_contig235_7889_1 and E_fasciculatus_M_contig72_16950_1 and E_fasciculatus_M_contig180_5480_1 and E_fasciculatus_M_contig145_3630_1 and E_fasciculatus_M_contig72_16949_1 and E_fasciculatus_M_contig148_3745_1 and E_fasciculatus_M_contig145_3635_1).
- a (3R)-3-hydroxyhexanoyl-[acp] → a (2E)-hex-2-enoyl-[acp] + H2O in the cytosol. (3R)-3-Hydroxybutanoyl-[acyl-carrier-protein] hydro-lyase, encoded by E_fasciculatus_M_contig39_11955_1.
- a (2E)-hex-2-enoyl-[acp] + NADPH + H+ → a hexanoyl-[acp] + NADP+ in the cytosol. trans hex-2-enoyl-[acp] reductase, encoded by (E_fasciculatus_M_contig36_11443_1) or (E_fasciculatus_M_contig234_7862_1).
- a hexanoyl-[acp] + a malonyl-[acp] + H+ → a 3-oxooctanoyl-[acp] + a soluble [acyl-carrier protein] + CO2 in the cytosol. 3-oxo-octanoyl-[acyl-carrier protein] synthase, encoded by (E_fasciculatus_M_contig266_8875_1) or (E_fasciculatus_M_contig36_11479_1) or (E_fasciculatus_M_contig3_10102_1) or (E_fasciculatus_M_contig408_12613_1 and E_fasciculatus_M_contig408_12612_1 and E_fasciculatus_M_contig221_7466_1 and E_fasciculatus_M_contig40_12471_1 and E_fasciculatus_M_contig181_5493_1 and E_fasciculatus_M_contig308_10365_1 and E_fasciculatus_M_contig221_7459_1) or (E_fasciculatus_M_contig3_10102_1 and E_fasciculatus_M_contig36_11479_1 and E_fasciculatus_M_contig266_8875_1) or (E_fasciculatus_M_contig3_10102_1 and E_fasciculatus_M_contig266_8875_1) or (E_fasciculatus_M_contig64_15902_1) or (E_fasciculatus_M_contig3_10101_1) or (E_fasciculatus_M_contig194_6078_1) or (E_fasciculatus_M_contig3_10110_1).
- a 3-oxooctanoyl-[acp] + NADPH + H+ → a (3R)-3-hydroxyoctanoyl-[acp] + NADP+ in the cytosol. 3-oxo-octanoyl-[acyl-carrier protein] reductase, encoded by (E_fasciculatus_M_contig6_15456_1) or (E_fasciculatus_M_contig50_14208_1) or (E_fasciculatus_M_contig4_12163_1) or (E_fasciculatus_M_contig125_2366_1) or (E_fasciculatus_M_contig33_10932_1) or (E_fasciculatus_M_contig4_12163_1 and E_fasciculatus_M_contig125_2366_1) or (E_fasciculatus_M_contig2_6375_1) or (E_fasciculatus_M_contig235_7889_1 and E_fasciculatus_M_contig72_16950_1 and E_fasciculatus_M_contig180_5480_1 and E_fasciculatus_M_contig145_3630_1 and E_fasciculatus_M_contig72_16949_1 and E_fasciculatus_M_contig148_3745_1 and E_fasciculatus_M_contig145_3635_1) or (E_fasciculatus_M_contig13_2702_1).
- a (3R)-3-hydroxyoctanoyl-[acp] → a (2E)-oct-2-enoyl-[acp] + H2O in the cytosol. (3R)-3-hydroxyoctanoyl-[acyl-carrier protein] hydro-lyase (oct-2-enoyl-[acyl-carrier protein]-forming), encoded by E_fasciculatus_M_contig39_11955_1.
- a (2E)-oct-2-enoyl-[acp] + NADPH + H+ → an octanoyl-[acp] + NADP+ in the cytosol. trans oct-2-enoyl-[acyl-carrier protein] reductase, encoded by (E_fasciculatus_M_contig36_11443_1) or (E_fasciculatus_M_contig234_7862_1).

Genes: E_fasciculatus_M_contig266_8875_1, E_fasciculatus_M_contig3_10102_1, E_fasciculatus_M_contig36_11479_1, E_fasciculatus_M_contig64_15902_1, E_fasciculatus_M_contig3_10101_1, E_fasciculatus_M_contig194_6078_1, E_fasciculatus_M_contig3_10110_1, E_fasciculatus_M_contig408_12613_1, E_fasciculatus_M_contig408_12612_1, E_fasciculatus_M_contig221_7466_1, E_fasciculatus_M_contig40_12471_1, E_fasciculatus_M_contig181_5493_1, E_fasciculatus_M_contig308_10365_1, E_fasciculatus_M_contig221_7459_1, E_fasciculatus_M_contig39_11955_1, E_fasciculatus_M_contig4_12163_1, E_fasciculatus_M_contig6_15456_1, E_fasciculatus_M_contig50_14208_1, E_fasciculatus_M_contig125_2366_1, E_fasciculatus_M_contig33_10932_1, E_fasciculatus_M_contig2_6375_1, E_fasciculatus_M_contig235_7889_1, E_fasciculatus_M_contig72_16950_1, E_fasciculatus_M_contig180_5480_1, E_fasciculatus_M_contig145_3630_1, E_fasciculatus_M_contig72_16949_1, E_fasciculatus_M_contig148_3745_1, E_fasciculatus_M_contig145_3635_1, E_fasciculatus_M_contig13_2702_1, E_fasciculatus_M_contig36_11443_1, E_fasciculatus_M_contig234_7862_1